# Arginine biosynthesis - Legionella adelaidensis
KEGG pathway ladl00220
Organism: Legionella adelaidensis (Prokaryotes > Bacteria > other Gammaproteobacteria > Legionella)
Projected from a reference pathway through KEGG orthologs, so not all of it need apply to this organism.
Class: Metabolism > Amino acid metabolism

Reactions:
* N-Acetyl-L-glutamate 5-semialdehyde => N-Acetylornithine. N-Acetylornithine + 2-Oxoglutarate <=> N-Acetyl-L-glutamate 5-semialdehyde + L-Glutamate (R02283, EC 2.6.1.11). Catalysed by acetylornithine/N-succinyldiaminopimelate aminotransferase: argD (NCTC12735_00081).
* N-Acetyl-L-citrulline => L-Citrulline. N-Acetyl-L-citrulline + H2O <=> Acetate + L-Citrulline (R09107, EC 3.5.1.16). Catalysed by acetylornithine deacetylase: argE (NCTC12735_00951).
* Ammonia => L-Glutamine. ATP + L-Glutamate + Ammonia <=> ADP + Orthophosphate + L-Glutamine (R00253, EC 6.3.1.2). Catalysed by glutamine synthetase: glnA (NCTC12735_00902).
* L-Glutamine => Carbamoyl phosphate. 2 ATP + L-Glutamine + HCO3- + H2O <=> 2 ADP + Orthophosphate + L-Glutamate + Carbamoyl phosphate (R00575, EC 6.3.5.5). Catalysed by carbamoyl-phosphate synthase large subunit: carB (NCTC12735_00266); carbamoyl-phosphate synthase small subunit: carA (NCTC12735_01448).
* N-Acetylornithine => L-Ornithine. N-Acetylornithine + H2O <=> Acetate + L-Ornithine (R00669, EC 3.5.1.16). Catalysed by acetylornithine deacetylase: argE.
* L-Glutamate <=> Ammonia. L-Glutamate + NAD+ + H2O <=> 2-Oxoglutarate + Ammonia + NADH + H+ (R00243, EC 1.4.1.2). Catalysed by glutamate dehydrogenase: gdhB (NCTC12735_01012).
* L-Glutamine => Ammonia. L-Glutamine + H2O <=> L-Glutamate + Ammonia (R00256, EC 3.5.1.2, 6.3.5.5). Catalysed by glutaminase: glsA1 (NCTC12735_00736); carbamoyl-phosphate synthase large subunit: carB; carbamoyl-phosphate synthase small subunit: carA.
* 2-Oxoglutarate => L-Glutamate. L-Aspartate + 2-Oxoglutarate <=> Oxaloacetate + L-Glutamate (R00355, EC 2.6.1.1). Catalysed by aspartate aminotransferase: NCTC12735_01721.
